Organism: Microbacterium lushaniae. Proteins placed by automatic annotation (unreviewed entries).

Member: beta-ketoacyl-[acyl-carrier-protein] synthase III (EC 2.3.1.180). Genes: fabH (F6J85_09025, A0A5J6L4B0)
  malonyl-[ACP] + acetyl-CoA + H(+) = 3-oxobutanoyl-[ACP] + CO2 + CoA [RHEA:12080]
Member: beta-ketoacyl-[acyl-carrier-protein] synthase I (EC 2.3.1.41); beta-ketoacyl-[acyl-carrier-protein] synthase II (EC 2.3.1.179). Genes: F6J85_09035 (A0A5J6L3T7)
  a fatty acyl-[ACP] + malonyl-[ACP] + H(+) = a 3-oxoacyl-[ACP] + holo-[ACP] + CO2 [RHEA:22836]
  (9Z)-hexadecenoyl-[ACP] + malonyl-[ACP] + H(+) = 3-oxo-(11Z)-octadecenoyl-[ACP] + holo-[ACP] + CO2 [RHEA:55040]
Other members. Genes: acpP (F6J85_09030, A0A5J5JL65)

Pathway: fatty acid biosynthesis (lipid metabolism) in Microbacterium lushaniae.
